# RNA processing > pre-mRNA splicing > spliceosome-associated non-snRNP factor activities > splicing factor (SLU7)

Organism: Hordeum vulgare
Source: MapMan bin assignment (PLAZA 5.0)

Genes assigned to this bin (1):
- Horvu_MOREX_7H01G424900

Identifier: 16.2.6.9
Parent bin: RNA processing > pre-mRNA splicing > spliceosome-associated non-snRNP factor activities
